EMBL GEMs Tatumella citrea DSM 13699: Murein Biosynthesis
Organism: Tatumella citrea DSM 13699
12 reactions and 10 genes.
The model file names no subsystems; reactions are grouped by the subsystem or pathway that their identifiers have in BiGG, VMH, KEGG or MetaCyc, so a group may be only a fragment of its pathway.

- H2O + Two linked disacharide pentapeptide and tripeptide murein units (uncrosslinked, middle of chain) → D-Alanine + Two linked disacharide tetrapeptide and tripeptide murein units (uncrosslinked, middle of chain) in the periplasm. Murein D,D-carboxypeptidase (murein5p3p) (periplasm) (EC 3.4.16.4), encoded by WP_087486920.1 or WP_087487739.1 or WP_087488907.1 or WP_087490395.1.
- H2O + Two linked disacharide tetrapeptide and tripeptide murein units (uncrosslinked, middle of chain) → D-Alanine + Two linked disacharide tripeptide murein units (uncrosslinked, middle of chain) in the periplasm. Murein L,D-carboxypeptidase (murein4p3p) (periplasm) (EC 3.4.17.13), no gene assigned.
- 2 Undecaprenyl-diphospho-N-acetylmuramoyl-(N-acetylglucosamine)-L-ala-D-glu-meso-2,6-diaminopimeloyl-D-ala-D-ala [cytosol] → 2 H+ [cytosol] + 2 Undecaprenyl diphosphate [cytosol] + Two linked disacharide pentapeptide murein units (uncrosslinked, middle of chain) [periplasm]. Murein polymerizing transglycosylase, encoded by WP_087486790.1 or WP_087489468.1 or (WP_087486790.1 and WP_087487984.1) or (WP_087487984.1 and WP_087489468.1).
- Two linked disacharide pentapeptide murein units (uncrosslinked, middle of chain) → D-Alanine + Two disacharide linked murein units, pentapeptide crosslinked tetrapeptide (A2pm->D-ala) (middle of chain) in the periplasm. Murein crosslinking transpeptidase 1A:(A2pm->D-ala) (periplasm), encoded by WP_087486790.1 or WP_087487741.1 or WP_087489468.1 or WP_087489516.1.
- H2O + Two disacharide linked murein units, pentapeptide crosslinked tetrapeptide (A2pm->D-ala) (middle of chain) → D-Alanine + Two disacharide linked murein units, tetrapeptide corsslinked tetrapeptide (A2pm->D-ala) (middle of chain) in the periplasm. Murein D,D-carboxypeptidase (murein5px4p) (periplasm) (EC 3.4.16.4), encoded by WP_087486920.1 or WP_087487739.1 or WP_087488907.1 or WP_087490395.1.
- H2O + Two disacharide linked murein units, pentapeptide crosslinked tetrapeptide (A2pm->D-ala) (middle of chain) → D-Alanyl-D-alanine + Two disacharide linked murein units, tripeptide crosslinked tetrapeptide (A2pm->D-ala) (middle of chain) in the periplasm. Murein L,D-carboxypeptidase (murein5px4p) (periplasm) (EC 3.4.17.13), no gene assigned.
- Two linked disacharide pentapeptide murein units (uncrosslinked, middle of chain) → D-Alanyl-D-alanine + Two disacharide linked murein units, pentapeptide corsslinked tripeptide (A2pm->A2pm) (middle of chain) in the periplasm. Murein crosslinking transpeptidase 1B:(A2pm->A2pm) (periplasm), encoded by WP_087486790.1 or WP_087489468.1.
- H2O + Two linked disacharide pentapeptide murein units (uncrosslinked, middle of chain) → D-Alanine + Two linked disacharide pentapeptide and tetrapeptide murein units (uncrosslinked, middle of chain) in the periplasm. Murein D,D-carboxypeptidase (murein5p5p) (periplasm) (EC 3.4.16.4), encoded by WP_087486920.1 or WP_087487739.1 or WP_087488907.1 or WP_087490395.1.
- H2O + Two linked disacharide pentapeptide and tetrapeptide murein units (uncrosslinked, middle of chain) → D-Alanine + Two linked disacharide tetrapeptide murein units (uncrosslinked, middle of chain) in the periplasm. Murein D,D-carboxypeptidase (murein5p4p) (periplasm) (EC 3.4.16.4), encoded by WP_087486920.1 or WP_087487739.1 or WP_087488907.1 or WP_087490395.1.
- Undecaprenyl-diphospho-N-acetylmuramoyl-(N-acetylglucosamine)-L-ala-D-glu-meso-2,6-diaminopimeloyl-D-ala-D-ala [cytosol] + Two linked disacharide pentapeptide murein units (uncrosslinked, middle of chain) [periplasm] → H+ [cytosol] + Undecaprenyl diphosphate [cytosol] + Three linked disacharide pentapeptide murein units (uncrosslinked, middle of chain) [periplasm]. Murein polymerizing transglycosylase 2 (three linked units), encoded by WP_087486790.1 or WP_087486887.1 or WP_087489468.1 or (WP_087486790.1 and WP_087487984.1) or (WP_087487984.1 and WP_087489468.1).
- Three linked disacharide pentapeptide murein units (uncrosslinked, middle of chain) → 2 D-Alanine + Three disacharide linked murein units (pentapeptide crosslinked tetrapeptide (A2pm->D-ala) tetrapeptide corsslinked tetrapeptide (A2pm->D-ala)) (middle of chain) in the periplasm. Murein crosslinking transpeptidase 1A:(A2pm->D-ala) (periplasm), encoded by WP_087486790.1 or WP_087487741.1 or WP_087489468.1 or WP_087489516.1.
- H2O + Three disacharide linked murein units (pentapeptide crosslinked tetrapeptide (A2pm->D-ala) tetrapeptide corsslinked tetrapeptide (A2pm->D-ala)) (middle of chain) → D-Alanine + Three disacharide linked murein units (tetrapeptide crosslinked tetrapeptide (A2pm->D-ala) & tetrapeptide corsslinked tetrapeptide (A2pm->D-ala)) (middle of chain) in the periplasm. Murein D,D-carboxypeptidase (murein5px4px4p) (periplasm) (EC 3.4.16.4), encoded by WP_087486920.1 or WP_087487739.1 or WP_087488907.1 or WP_087490395.1.

Genes: WP_087486790.1, WP_087487741.1, WP_087489468.1, WP_087489516.1, WP_087486920.1, WP_087487739.1, WP_087488907.1, WP_087490395.1, WP_087487984.1, WP_087486887.1